Organism: Phocaeicola sartorii. Proteins placed by automatic annotation (unreviewed entries).

Member: 6-carboxytetrahydropterin synthase (EC 4.1.2.50). Genes: C802_04324 (R9HXZ2)
  7,8-dihydroneopterin 3'-triphosphate + H2O = 6-carboxy-5,6,7,8-tetrahydropterin + triphosphate + acetaldehyde + 2 H(+) [RHEA:27966]
Member: 7-carboxy-7-deazaguanine synthase (EC 4.3.99.3). Genes: queE (C802_04325, R9HXW8)
  6-carboxy-5,6,7,8-tetrahydropterin + H(+) = 7-carboxy-7-carbaguanine + NH4(+) [RHEA:27974]
Member: 7-cyano-7-deazaguanine synthase (EC 6.3.4.20). Genes: queC (C802_02579, R9I6V6)
  7-carboxy-7-carbaguanine + NH4(+) + 2 ATP = 7-cyano-7-carbaguanine + 2 AMP + 2 diphosphate + 2 H(+) [RHEA:27982]

Pathway: 7-cyano-7-deazaguanine biosynthesis (purine metabolism) in Phocaeicola sartorii.
